Hexose metabolism in Saonia flava

Class: Carbohydrate metabolism. Proteins placed by automatic annotation (unreviewed entries).

Member: aldose 1-epimerase (EC 5.1.3.3). Genes: GGR42_002620 (A0A846R5S5)
  alpha-D-glucose = beta-D-glucose [RHEA:10264]
